Pyrroloquinoline quinone biosynthesis in Billgrantia endophytica

Class: Cofactor biosynthesis. Proteins placed by automatic annotation (unreviewed entries).

Member: pyrroloquinoline-quinone synthase (EC 1.3.3.11). Genes: pqqC (C1H69_08225, A0A2N7U658)
  6-(2-amino-2-carboxyethyl)-7,8-dioxo-1,2,3,4,7,8-hexahydroquinoline-2,4-dicarboxylate + 3 O2 = pyrroloquinoline quinone + 2 H2O2 + 2 H2O + H(+) [RHEA:10692]
Member: PqqA peptide cyclase (EC 1.21.98.4). Genes: pqqE (C1H69_08235, A0A2N7U660)
  [PQQ precursor protein] + S-adenosyl-L-methionine = E-Y cross-linked-[PQQ precursor protein] + 5'-deoxyadenosine + L-methionine + H(+) [RHEA:56836]
Other members. Genes: pqqB (C1H69_08220, A0A2N7U649), pqqD (C1H69_08230, A0A2N7U668), pqqA (C1H69_08215, A0A2N7U6A8)
